# Alanine, aspartate and glutamate metabolism - Cutibacterium modestum
KEGG pathway prl00250
Organism: Cutibacterium modestum (Prokaryotes > Bacteria > Actinomycetota > Cutibacterium)
Derived from the reference map by orthology, which does not show that the pathway is active here.
Class: Metabolism > Amino acid metabolism

Reactions
L-Glutamate <=> Ammonia + 2-Oxoglutarate. L-Glutamate + NAD+ + H2O <=> 2-Oxoglutarate + Ammonia + NADH + H+ (R00243, EC 1.4.1.2). Catalysed by glutamate dehydrogenase: BCB70_03195.
L-Glutamate <=> Ammonia + 2-Oxoglutarate. L-Glutamate + NADP+ + H2O <=> 2-Oxoglutarate + Ammonia + NADPH + H+ (R00248, EC 1.4.1.13). Catalysed by glutamate synthase (NADPH) large chain: BCB70_02285; glutamate synthase (NADPH) small chain: gltD (BCB70_02290).
L-Glutamine + 2-Oxoglutarate => L-Glutamate. 2 L-Glutamate + NADP+ <=> L-Glutamine + 2-Oxoglutarate + NADPH + H+ (R00114, EC 1.4.1.13). Catalysed by glutamate synthase (NADPH) large chain: BCB70_02285; glutamate synthase (NADPH) small chain: gltD.
L-Glutamate => L-Glutamine. ATP + L-Glutamate + Ammonia <=> ADP + Orthophosphate + L-Glutamine (R00253, EC 6.3.1.2). Catalysed by glutamine synthetase: BCB70_11995, BCB70_12020.
L-Glutamine => Ammonia + L-Glutamate. L-Glutamine + H2O <=> L-Glutamate + Ammonia (R00256, EC 3.5.1.2, 6.3.5.5). Catalysed by carbamoyl-phosphate synthase large subunit: BCB70_01560; carbamoyl-phosphate synthase small subunit: BCB70_01555; phosphoribosylformylglycinamidine synthase subunit PurQ / glutaminase: BCB70_08485.
L-Glutamine => Carbamoyl phosphate. 2 ATP + L-Glutamine + HCO3- + H2O <=> 2 ADP + Orthophosphate + L-Glutamate + Carbamoyl phosphate (R00575, EC 6.3.5.5). Catalysed by carbamoyl-phosphate synthase large subunit: BCB70_01560; carbamoyl-phosphate synthase small subunit: BCB70_01555.
L-Glutamine => D-Glucosamine 6-phosphate. L-Glutamine + D-Fructose 6-phosphate <=> L-Glutamate + D-Glucosamine 6-phosphate (R00768, EC 2.6.1.16). Catalysed by glutamine---fructose-6-phosphate transaminase (isomerizing): BCB70_09400.
L-Glutamine => 5-Phosphoribosylamine. 5-Phosphoribosylamine + Diphosphate + L-Glutamate <=> L-Glutamine + 5-Phospho-alpha-D-ribose 1-diphosphate + H2O (R01072, EC 2.4.2.14). Catalysed by amidophosphoribosyltransferase: BCB70_08590.
(S)-1-Pyrroline-5-carboxylate <=> L-Glutamate. (S)-1-Pyrroline-5-carboxylate + NAD+ + 2 H2O <=> L-Glutamate + NADH + H+ (R00707, EC 1.2.1.88). Catalysed by RHH-type transcriptional regulator, proline utilization regulon repressor / proline dehydrogenase / delta 1-pyrroline-5-carboxylate dehydrogenase: BCB70_11775.
(S)-1-Pyrroline-5-carboxylate <=> L-Glutamate. (S)-1-Pyrroline-5-carboxylate + NADP+ + 2 H2O <=> L-Glutamate + NADPH + H+ (R00708, EC 1.2.1.88). Catalysed by RHH-type transcriptional regulator, proline utilization regulon repressor / proline dehydrogenase / delta 1-pyrroline-5-carboxylate dehydrogenase: BCB70_11775.
Pyruvate => L-Alanine. L-Alanine + NAD+ + H2O <=> Pyruvate + Ammonia + NADH + H+ (R00396, EC 1.4.1.1). Catalysed by alanine dehydrogenase: BCB70_06975, BCB70_07015.
L-Aspartate => Oxaloacetate. L-Aspartate + H2O + Oxygen <=> Oxaloacetate + Ammonia + Hydrogen peroxide (R00357, EC 1.4.3.16). Catalysed by L-aspartate oxidase: BCB70_01280.
L-Asparagine => L-Aspartate. L-Asparagine + H2O <=> L-Aspartate + Ammonia (R00485, EC 3.5.1.1). Catalysed by L-asparaginase: BCB70_04660; L-asparaginase / beta-aspartyl-peptidase: BCB70_07875.
L-Aspartate => Fumarate. L-Aspartate <=> Fumarate + Ammonia (R00490, EC 4.3.1.1). Catalysed by aspartate ammonia-lyase: BCB70_06175.
L-Aspartate => N6-(1,2-Dicarboxyethyl)-AMP. GTP + IMP + L-Aspartate <=> GDP + Orthophosphate + N6-(1,2-Dicarboxyethyl)-AMP (R01135, EC 6.3.4.4). Catalysed by adenylosuccinate synthase: BCB70_08445.
N6-(1,2-Dicarboxyethyl)-AMP => Fumarate. N6-(1,2-Dicarboxyethyl)-AMP <=> Fumarate + AMP (R01083, EC 4.3.2.2). Catalysed by adenylosuccinate lyase: BCB70_08460.
L-Aspartate => N-Carbamoyl-L-aspartate. Carbamoyl phosphate + L-Aspartate <=> Orthophosphate + N-Carbamoyl-L-aspartate (R01397, EC 2.1.3.2). Catalysed by aspartate carbamoyltransferase catalytic subunit: BCB70_01545.
L-Aspartate => N-(L-Arginino)succinate. ATP + L-Citrulline + L-Aspartate <=> AMP + Diphosphate + N-(L-Arginino)succinate (R01954, EC 6.3.4.5). Catalysed by argininosuccinate synthase: BCB70_07390.
N-(L-Arginino)succinate => Fumarate. N-(L-Arginino)succinate <=> Fumarate + L-Arginine (R01086, EC 4.3.2.1). Catalysed by argininosuccinate lyase: BCB70_03340.
